Porphyrin and chlorophyll metabolism in Flavonifractor sp. 2789STDY5834931 / Clostridiales bacterium CCNA10 (metagenomic species pangenome msp_0342)
Subsystem of Gut microbiome atlas model msp_0342, a genome-scale metabolic model of Flavonifractor sp. 2789STDY5834931 / Clostridiales bacterium CCNA10 (metagenomic species pangenome msp_0342). It holds 26 reactions.
The model file names no subsystems; reactions are grouped by the subsystem or pathway that their identifiers have in BiGG, VMH, KEGG or MetaCyc, so a group may be only a fragment of its pathway.

1. 5-Aminolevulinate hydro-lyase(adding 5-aminolevulinate and (rxn00029), EC 4.2.1.24
   2 5-Aminolevulinate => 2 H2O + H+ + Porphobilinogen  (cytosol)

2. Porphobilinogen ammonia-lyase (polymerizing) (rxn00060), EC 2.5.1.61, 4.3.1.8
   H2O + 4 Porphobilinogen => 4 NH3 + Hydroxymethylbilane  (cytosol)

3. Hydroxymethylbilane hydro-lyase(cyclizing) (rxn02264), EC 4.2.1.75
   Hydroxymethylbilane <=> H2O + UroporphyrinogenIII  (cytosol)

4. (S)-4-Amino-5-oxopentanoate 4,5-aminomutase (rxn01629), EC 5.4.3.8
   5-Aminolevulinate <=> L-Glutamate1-semialdehyde  (cytosol)

5. L-glutamate-semialdehyde: NADP+ (rxn06591), EC 1.2.1.70
   NADPH + H+ + L-Glutamyl-tRNA-Glu <=> NADP + L-Glutamate1-semialdehyde + tRNA-Glu  (cytosol)

6. L-Glutamate:tRNA(Glu) ligase (AMP-forming) (rxn06937), EC 6.1.1.17, 6.1.1.24
   ATP + L-Glutamate + H+ + tRNA-Glu => PPi + AMP + L-Glutamyl-tRNA-Glu  (cytosol)

7. Coproporphyrinogen:oxygen oxidoreductase(decarboxylating) (rxn02303), EC 1.3.3.3
   O2 + 2 H+ + CoproporphyrinogenIII => 2 H2O + 2 CO2 + ProtoporphyrinogenIX  (cytosol)

8. coproporphyrinogen-III:S-adenosyl-L-methionine (rxn04704), EC 1.3.99.22
   2 S-Adenosyl-L-methionine + CoproporphyrinogenIII <=> 2 CO2 + 2 L-Methionine + ProtoporphyrinogenIX + 2 5'-Deoxyadenosine  (cytosol)

9. alpha-ribazole 5-phosphate phosphatase (rxn03150), EC 3.1.3.73
   H2O + alpha-Ribazole 5'-phosphate => Phosphate + H+ + alpha-Ribazole  (cytosol)

10. Adenosylcobalamin 5'-phosphate synthase (rxn03538), EC 2.7.8.26
   alpha-Ribazole + Adenosylcobinamide-GDP <=> GMP + Calomide  (cytosol)

11. cob(I)alamin adenosyltransferase (rxn08194), EC 2.5.1.17
   ATP + Cbl <=> Calomide + Triphosphate  (cytosol)

12. ATP:cob(I)yrinic acid-a,c-diamide Cobeta-adenosyltransferase (rxn03535), EC 2.5.1.17
   Triphosphate + Adenosyl cobyrinate diamide => ATP + Cob(I)yrinate diamide  (cytosol)

13. ATP:cobinamide Cobeta-adenosyltransferase (rxn05029), EC 2.5.1.17
   Triphosphate + Adenosyl cobinamide => ATP + Cobinamide  (cytosol)

14. adenosylcobyric acid synthase (glutamine-hydrolysing) (rxn03540), EC 6.3.5.10
   4 H2O + 4 ATP + 4 L-Glutamine + Adenosyl cobyrinate diamide <=> 4 ADP + 4 Phosphate + 4 L-Glutamate + 4 H+ + Adenosylcobyric acid  (cytosol)

15. adenosylcobyric acid:(R)-1-aminopropan-2-yl phosphate ligase (rxn04384), EC 6.3.1.10
   ATP + (R)-1-Aminopropan-2-yl phosphate + Adenosylcobyric acid <=> ADP + Phosphate + 2 H+ + Adenosyl cobinamide phosphate  (cytosol)

16. sirohydrochlorin cobalt-lyase (rxn04045), EC 4.99.1.3
   Cobalt-precorrin 2 => 2 H+ + Co2+ + Sirohydrochlorin  (cytosol)

17. L-threonine-O-3-phosphate carboxy-lyase (rxn04385), EC 4.1.1.81
   H+ + L-Threonine phosphate => CO2 + (R)-1-Aminopropan-2-yl phosphate  (cytosol)

18. adenosylcobyric acid:(R)-1-aminopropan-2-ol ligase (ADP-forming) (rxn05054), EC 6.3.1.10
   ADP + Phosphate + H+ + Adenosyl cobinamide => ATP + 1-Aminopropan-2-ol + Adenosylcobyric acid  (cytosol)

19. S-adenosyl-L-methionine:magnesium-protoporphyrin-IX (rxn02959), EC 2.1.1.11
   S-Adenosyl-L-methionine + Mg-protoporphyrin IX <=> S-Adenosyl-homocysteine + Mg-Protoporphyrin IX 13-monomethyl ester  (cytosol)

20. S-Adenosyl-L-methionine:1-precorrin-6Y C5,15-methyltransferase (rxn03491), EC 2.1.1.132
   2 S-Adenosyl-L-methionine + Precorrin 6B <=> CO2 + 2 S-Adenosyl-homocysteine + 2 H+ + Precorrin 8  (cytosol)

21. S-Adenosyl-L-methionine:precorrin-3B C17-methyltransferase (rxn03513), EC 2.1.1.131
   S-Adenosyl-L-methionine + Precorrin 3B <=> S-Adenosyl-homocysteine + 2 H+ + Precorrin 4  (cytosol)

22. S-adenosyl-L-methionine:precorrin-4 C11 methyltransferase (rxn03514), EC 2.1.1.133
   S-Adenosyl-L-methionine + Precorrin 4 <=> S-Adenosyl-homocysteine + H+ + Precorrin 5  (cytosol)

23. precorrin-3B C17-methyltransferase (rxn04047), EC 2.1.1.131
   S-Adenosyl-L-methionine + Cobalt-precorrin 3 <=> S-Adenosyl-homocysteine + H+ + Cobalt-precorrin 4  (cytosol)

24. cobalt-precorrin-4 methyltransferase (rxn04048), EC 2.1.1.133
   S-Adenosyl-L-methionine + Cobalt-precorrin 4 <=> S-Adenosyl-homocysteine + Cobalt-precorrin 5  (cytosol)

25. rxn07587, EC 2.1.1.195
   S-Adenosyl-homocysteine + H+ + Cobalt-precorrin 6 => S-Adenosyl-L-methionine + Cobalt-precorrin 5B  (cytosol)

26. Precorrin 8X 11,12-methylmutase (rxn03512), EC 5.4.1.2
   H+ + Precorrin 8 <=> Hydrogenobyrinate  (cytosol)